Ligand: GRP
Organism: Bos taurus
Protein name: Gastrin-releasing peptide

Receptors in cell-cell communication lists:
BRS3: listed by ConnectomeDB2025; inferred from the human pair; PMID 11112777, 30840614
GRPR: listed by ConnectomeDB2025; inferred from the human pair; PMID 19463875, 7838118
NMBR: listed by ConnectomeDB2025; inferred from the human pair; PMID 10545285